Amino acid metabolism > pyruvate group amino acid biosynthesis > pyruvate-derived amino acids > ketol-acid reductoisomerase
Lotus japonicus, MapMan bin assignment (MapMan store resource 543)

Identifier: 4.3.2.2
Parent bin: Amino acid metabolism > pyruvate group amino acid biosynthesis > pyruvate-derived amino acids

Genes assigned to this bin (1):
- lotjagi3g1v0247900
